Biosynthesis of specialized proresolving mediators (SPMs)

Organism: Schizosaccharomyces pombe
Source: Reactome R-SPO-9018678; GO: negative regulation of inflammatory response (GO:0050728)

Inferred computationally, by protein orthology, from the curated human pathway; names of forms and residue numbers follow that pathway's proteins.

References, PMID: 25359497, 27496755, 19455748, 23931059, 12391014, 12806051, 20708099, 11429545, 26546247, 26339618, 19050288, 28408222, 28802833, 28694914, 18240538, 23668691, 20813960

Part of: Metabolism of lipids
Sub-pathways:
- Biosynthesis of DHA-derived SPMs
- Biosynthesis of EPA-derived SPMs

Genes (sub-pathways included) (1): lap2